A KEGG organism pathway
Organism: Chryseobacterium daecheongense (Prokaryotes > Bacteria > Bacteroidota > Chryseobacterium)
Derived from the reference map by orthology, which does not show that the pathway is active here.

Reactions
- 3-Hydroxy-3-(4-methylpent-3-en-1-yl)glutaryl-CoA => 7-Methyl-3-oxo-6-octenoyl-CoA. 3-Hydroxy-3-(4-methylpent-3-en-1-yl)glutaryl-CoA <=> 7-Methyl-3-oxo-6-octenoyl-CoA + Acetate (R08090, EC 4.1.3.4). Catalysed by hydroxymethylglutaryl-CoA lyase: MUU74_04735.
- 7-Methyl-3-oxo-6-octenoyl-CoA => 5-Methylhex-4-enoyl-CoA. 7-Methyl-3-oxo-6-octenoyl-CoA + CoA <=> 5-Methylhex-4-enoyl-CoA + Acetyl-CoA (R08091, EC 2.3.1.16). Catalysed by acetyl-CoA acyltransferase: MUU74_14205.
- 5-Methyl-3-oxo-4-hexenoyl-CoA => 3-Methylcrotonyl-CoA. 5-Methyl-3-oxo-4-hexenoyl-CoA + CoA <=> 3-Methylcrotonyl-CoA + Acetyl-CoA (R08095, EC 2.3.1.16). Catalysed by acetyl-CoA acyltransferase: MUU74_14205.

This pathway is Pinene, camphor and geraniol degradation - Chryseobacterium daecheongense.
KEGG pathway cdae00907
Class: Metabolism > Metabolism of terpenoids and polyketides
